L-methionine biosynthesis via de novo pathway in Clostridium intestinale URNW

Class: Amino-acid biosynthesis. Proteins placed by automatic annotation (unreviewed entries).

Sub-pathway: L-homoserine from L-aspartate
Step 1 of 3: aspartate kinase (EC 2.7.2.4). Genes: CINTURNW_2095 (U2N7A3)
  L-aspartate + ATP = 4-phospho-L-aspartate + ADP [RHEA:23776]
Step 2 of 3: aspartate-semialdehyde dehydrogenase (EC 1.2.1.11). Genes: asd (CINTURNW_1363, U2Q1Z5)
  L-aspartate 4-semialdehyde + phosphate + NADP(+) = 4-phospho-L-aspartate + NADPH + H(+) [RHEA:24284]
Step 3 of 3: homoserine dehydrogenase (EC 1.1.1.3). Genes: CINTURNW_0190 (U2NSZ4), CINTURNW_0104 (U2NUD5), CINTURNW_4037 (U2PQP4)
  L-homoserine + NADP(+) = L-aspartate 4-semialdehyde + NADPH + H(+) [RHEA:15761]

Sub-pathway: L-methionine from L-homocysteine (MetH route)
Step 1 of 1: methionine synthase (EC 2.1.1.13). Genes: CINTURNW_1226 (U2N6G3)
  (6S)-5-methyl-5,6,7,8-tetrahydrofolate + L-homocysteine = (6S)-5,6,7,8-tetrahydrofolate + L-methionine [RHEA:11172]

Sub-pathway: O-acetyl-L-homoserine from L-homoserine
Step 1 of 1: homoserine O-acetyltransferase (EC 2.3.1.31). Genes: metAA (CINTURNW_3055, U2NLX8)
  L-homoserine + acetyl-CoA = O-acetyl-L-homoserine + CoA [RHEA:13701]
